# Klebsiella michiganensis AR375

Carbohydrate-active enzymes of this genome, by CAZy family (locus or protein name [GenBank protein]).
Taxonomy ID: 1134687
Lineage: cellular organisms; Bacteria; Pseudomonadati; Pseudomonadota; Gammaproteobacteria; Enterobacterales; Enterobacteriaceae; Klebsiella
Glycoside Hydrolases (GH) in 95 proteins; GlycosylTransferases (GT) in 49 proteins; Polysaccharide Lyases (PL) in 7 proteins; Carbohydrate Esterases (CE) in 6 proteins; Auxiliary Activitys (AA) in 1 proteins; Carbohydrate-Binding Modules (CBM) in 19 proteins

GH1
  CSC12_1155 [AWF55441.1]
  CSC12_2811 (BglA) [AWF54360.1]
  CSC12_5173 [AWF50107.1]
  CSC12_1932 [AWF53547.1]
  CSC12_2223 [AWF55227.1]
  CSC12_5555 [AWF54776.1]
  CSC12_2457 [AWF52758.1]
  CSC12_2674 [AWF53812.1]
  CSC12_2475 [AWF50363.1]
GH2
  CSC12_1037 [AWF51679.1]
  CSC12_6486 [AWF50011.1]
  CSC12_2976 (EbgA) [AWF55097.1]
GH3
  CSC12_0287 (BglB) [AWF51923.1]
  CSC12_1922 (BglX) [AWF51497.1]
  CSC12_0085 (NagZ) [AWF54570.1]
  CSC12_1494 [AWF53301.1]
GH4
  CSC12_3663 (AglB) [AWF54050.1]
  CSC12_0255 (ChbF) [AWF52291.1]
  CSC12_5797 [AWF51913.1]
  CSC12_3577 [AWF55637.1]
  CSC12_4289 [AWF50354.1]
  CSC12_1740 (MalH) [AWF50472.1]
GH5+CBM35
  CSC12_2476 [AWF51835.1]
GH8
  CSC12_3438 (CelY) [AWF53502.1]
  CSC12_3427 (BcsZ) [AWF51112.1]
GH13
  CSC12_6299 (SmuA) [AWF56207.1]
  CSC12_0742 (TreY) [AWF51362.1]
  CSC12_4291 (TreC) [AWF55678.1]
  CSC12_1216 [AWF53216.1]
  CSC12_1659 [AWF51754.1]
  CSC12_1209 [AWF51836.1]
  CSC12_3486 [AWF51854.1]
GH18
  CSC12_0218 (fragment) [AWF53673.1]
  CSC12_0219 (fragment) [AWF54846.1]
GH18+CBM5
  CSC12_5283 [AWF50041.1]
  CSC12_4550 [AWF53486.1]
GH19
  CSC12_5608 (fragment) [AWF51215.1]
  CSC12_0815 [AWF50744.1]
  CSC12_0144 [AWF51309.1]
GH19+CBM73
  CSC12_4764 [AWF52970.1]
GH23
  CSC12_2290 [AWF51132.1]
  CSC12_4522 (SlT) [AWF51469.1]
  CSC12_2879 [AWF50759.1]
  CSC12_4088 [AWF53648.1]
  CSC12_1499 [AWF55557.1]
GH23+CBM50+CBM50
  CSC12_4792 (MltD) (fragment) [AWF50097.1]
GH24
  CSC12_3415 [AWF52915.1]
  CSC12_1641 [AWF55818.1]
  CSC12_6305 [AWF56213.1]
GH28
  CSC12_2228 [AWF52208.1]
  CSC12_5145 (PehX) [AWF55371.1]
GH31
  CSC12_3588 [AWF55792.1]
  CSC12_5560 [AWF54193.1]
GH32
  CSC12_5176 (ScrB) [AWF52216.1]
  CSC12_5222 (fragment) [AWF50153.1]
  CSC12_3812 [AWF55591.1]
  CSC12_2688 [AWF50194.1]
  CSC12_5220 (fragment) [AWF55473.1]
GH36
  CSC12_3791 (RafA) [AWF54398.1]
  CSC12_3040 [AWF53847.1]
GH37
  CSC12_3413 (TreF) [AWF51347.1]
  CSC12_1498 (TreA) [AWF54312.1]
GH39
  CSC12_1822 [AWF53315.1]
GH42
  CSC12_4253 [AWF52875.1]
  CSC12_5073 (BglY) [AWF50514.1]
GH43
  CSC12_4665 [AWF55502.1]
GH43+CBM91
  CSC12_2996 [AWF53613.1]
  CSC12_0400 [AWF51471.1]
GH53
  CSC12_5072 [AWF52894.1]
GH63
  CSC12_2982 [AWF53453.1]
GH77
  CSC12_3296 (MalQ) [AWF53032.1]
GH78
  CSC12_0632 [AWF53212.1]
GH88
  CSC12_5773 [AWF51097.1]
GH91
  CSC12_5218 [AWF53204.1]
  CSC12_3813 (IfT) [AWF51207.1]
GH102
  CSC12_2601 (MltA) [AWF53989.1]
GH103
  CSC12_2440 (MltB) [AWF53067.1]
GH105
  CSC12_1607 [AWF53716.1]
  CSC12_2231 [AWF54413.1]
GH108
  CSC12_4548 [AWF53996.1]
  CSC12_0448 [AWF52164.1]
GH127
  CSC12_3500 [AWF54116.1]
GH172
  CSC12_5219 [AWF54507.1]
GH186
  CSC12_0039 (MdoG) [AWF52005.1]
  CSC12_0561 (MdoD) [AWF50310.1]
GHnc
  CSC12_6407 [AWF56315.1]
  CSC12_6239 [AWF55829.1]
  CSC12_3485 [AWF54972.1]
  CSC12_0075 [AWF50120.1]
GT2
  CSC12_3442 [AWF55430.1]
  CSC12_0040 (MdoH) [AWF53565.1]
  CSC12_3537 [AWF52852.1]
  CSC12_4344 (fragment) [AWF54611.1]
  CSC12_1827 [AWF54657.1]
  CSC12_4822 [AWF51687.1]
  CSC12_3363 (ArnC) [AWF54635.1]
  CSC12_1805 [AWF51895.1]
  CSC12_1803 [AWF52824.1]
  CSC12_1824 [AWF53589.1]
  CSC12_3539 [AWF53895.1]
  CSC12_3429 [AWF52364.1]
  CSC12_1828 (fragment) [AWF54121.1]
  CSC12_3524 (fragment) [AWF50424.1]
  CSC12_1680 [AWF50529.1]
GT4
  CSC12_4820 [AWF53269.1]
  CSC12_1804 [AWF53000.1]
  CSC12_4821 [AWF50885.1]
  CSC12_3535 [AWF53353.1]
  CSC12_3536 [AWF53049.1]
  CSC12_5758 [AWF52054.1]
  CSC12_1829 [AWF54537.1]
GT5
  CSC12_3305 (GlgA) [AWF55596.1]
GT9
  CSC12_0208 [AWF51947.1]
  CSC12_3534 [AWF55806.1]
  CSC12_3528 (RfaF) [AWF51845.1]
  CSC12_3532 [AWF54850.1]
  CSC12_3529 (RfaC) [AWF52075.1]
GT19
  CSC12_4760 (LpxB) [AWF53030.1]
GT20
  CSC12_1611 (OtsA) [AWF50242.1]
GT26
  CSC12_3909 [AWF50911.1]
GT28
  CSC12_4645 (MurG) [AWF53468.1]
GT30
  CSC12_3538 (WaaA) [AWF50717.1]
GT35
  CSC12_3304 (GlgP) [AWF51160.1]
  CSC12_3297 (MalP) [AWF53014.1]
GT51
  CSC12_3289 [AWF52261.1]
  CSC12_3106 (MtgA) [AWF51183.1]
  CSC12_4724 (MrcB) [AWF54189.1]
  CSC12_2255 (PbpC) [AWF54202.1]
GT56
  CSC12_3907 [AWF53467.1]
GT73
  CSC12_3530 [AWF53482.1]
GT83
  CSC12_3360 [AWF52927.1]
GT111+GT8
  CSC12_1808 [AWF54930.1]
GT119
  CSC12_4644 (FtsW) [AWF53595.1]
  CSC12_5345 (MrdB) [AWF53062.1]
GT120
  CSC12_3908 [AWF51105.1]
GT121
  CSC12_3531 [AWF53569.1]
GTnc
  CSC12_1821 [AWF51794.1]
PL2
  CSC12_5879 (PelY) [AWF50104.1]
PL9
  CSC12_3715 (PelX) [AWF51040.1]
PL17
  CSC12_1528 [AWF52741.1]
PL22
  CSC12_2686 [AWF55278.1]
  CSC12_2693 [AWF53266.1]
PL38
  CSC12_1527 [AWF52318.1]
  CSC12_1521 [AWF54867.1]
CE4
  CSC12_5866 [AWF51714.1]
CE8
  CSC12_0592 (PemB) [AWF52636.1]
  CSC12_5494 [AWF52595.1]
CE9
  CSC12_5378 [AWF52709.1]
  CSC12_3037 [AWF52074.1]
CE11
  CSC12_4651 (LpxC) [AWF51153.1]
AA10+CBM73
  CSC12_4296 (GbpA) [AWF51047.1]
CBM34+GH13
  CSC12_4980 [AWF55185.1]
CBM41+CBM48+GH13
  CSC12_4720 (PulA) [AWF51993.1]
CBM48+GH13
  CSC12_3308 (GlgB) [AWF52121.1]
  CSC12_0743 [AWF52127.1]
  CSC12_0741 (TreZ) [AWF52474.1]
  CSC12_3307 [AWF53631.1]
CBM50
  CSC12_0858 [AWF54389.1]
  CSC12_2790 [AWF52499.1]
  CSC12_2536 [AWF51582.1]
  CSC12_1587 [AWF51231.1]